Pyridoxine 5'-phosphate biosynthesis in Catharus ustulatus

Class: Cofactor biosynthesis. Proteins placed by automatic annotation (unreviewed entries).

Sub-pathway: pyridoxine 5'-phosphate from D-erythrose 4-phosphate
Step 3 of 5: phosphoserine transaminase (EC 2.6.1.52). Genes: PSAT1 (A0A8C3VEJ7)
  O-phospho-L-serine + 2-oxoglutarate = 3-phosphooxypyruvate + L-glutamate [RHEA:14329]
